Organism: Arabidopsis thaliana
Source: MapMan bin assignment (Mercator4 X4, Ensembl Plants 39)

Genes assigned to this bin (1):
- rpoB (RNA polymerase beta subunit)

MapMan bin: RNA biosynthesis > organelle machineries > RNA polymerase activities > plastid-encoded RNA polymerase (PEP) complex > core components > RpoB core component
Identifier: 15.9.1.2.1.2
Parent bin: RNA biosynthesis > organelle machineries > RNA polymerase activities > plastid-encoded RNA polymerase (PEP) complex > core components
